Selenocysteinyl-tRNA(Sec) biosynthesis in Nocardia gamkensis

Class: Aminoacyl-tRNA biosynthesis. Proteins placed by automatic annotation (unreviewed entries).

Sub-pathway: L-seryl-tRNA(Sec) from L-serine and tRNA(Sec)
Step 1 of 1: serine--tRNA ligase (EC 6.1.1.11). Genes: serS (HGB38_18620, A0A7X6R4D8)
  tRNA(Sec) + L-serine + ATP = L-seryl-tRNA(Sec) + AMP + diphosphate + H(+) [RHEA:42580]
  tRNA(Ser) + L-serine + ATP = L-seryl-tRNA(Ser) + AMP + diphosphate + H(+) [RHEA:12292]
